# DNA replication - Clavibacter nebraskensis
KEGG pathway cmc03030
Organism: Clavibacter nebraskensis (Prokaryotes > Bacteria > Actinomycetota > Clavibacter)
Derived from the reference map by orthology, which does not show that the pathway is active here.
Class: Genetic Information Processing > Replication and repair

Genes:
ligA (CMN_01376): DNA ligase [K01972; EC 6.5.1.2]
dnaB (CMN_02931): Cmm ortholog CMM_2959; Cms ortholog CMS_3095 [K02314; EC 5.6.2.3]
dnaG (CMN_01564): DNA primase [K02316; EC 2.7.7.101]
polA1 (CMN_01735): DNA polymerase I [K02335; EC 2.7.7.7]
dnaE2 (CMN_01828): DNA polymerase III, alpha subunit [K02337; EC 2.7.7.7]
dnaN (CMN_00002): DNA polymerase III, beta subunit [K02338; EC 2.7.7.7]
holA (CMN_01526): Cmm ortholog CMM_1550; Cms ortholog CMS_1756 [K02340; EC 2.7.7.7]
CMN_00892: DNA polymerase III subunit delta' [K02341; EC 2.7.7.7]
dnaQ (CMN_01695): putative DNA polymerase III, epsilon subunit [K02342; EC 2.7.7.7]
CMN_02199: exonuclease [K02342; EC 2.7.7.7]
CMN_02813: exonuclease [K02342; EC 2.7.7.7]
dnaZX (CMN_00862): DNA polymerase III, gamma and tau subunit [K02343; EC 2.7.7.7]
ssb (CMN_02934): single-strand DNA-binding protein [K03111]
rnhA (CMN_00834): Ribonuclease H [K03469; EC 3.1.26.4]
rnhB (CMN_01347): Cmm ortholog CMM_1375; Cms ortholog CMS_0763 [K03470; EC 3.1.26.4]
